Pathway: Butanoate metabolism - Propioniciclava soli
KEGG pathway psoi00650
Organism: Propioniciclava soli (Prokaryotes > Bacteria > Actinomycetota > Propioniciclava)
Genes are placed on KEGG's reference pathway by orthology. The organism may not use every step.
Only part of this genome's gene assignments is listed here.
Class: Metabolism > Carbohydrate metabolism

[Reactions]
- Succinate semialdehyde => Succinate. Succinate semialdehyde + NAD+ + H2O <=> Succinate + NADH + H+ (R00713, EC 1.2.1.16). Catalysed by succinate-semialdehyde dehydrogenase / glutarate-semialdehyde dehydrogenase: PCC79_16460.
- Succinate semialdehyde => Succinate. Succinate semialdehyde + NADP+ + H2O <=> Succinate + NADPH + H+ (R00714, EC 1.2.1.16, 1.2.1.79). Catalysed by succinate-semialdehyde dehydrogenase / glutarate-semialdehyde dehydrogenase: PCC79_16460.
- Succinate <=> Fumarate. Quinone + Succinate <=> Hydroquinone + Fumarate (R02164, EC 1.3.5.1). Catalysed by succinate dehydrogenase flavoprotein subunit: PCC79_05895.
- Pyruvate => (S)-2-Acetolactate. (S)-2-Acetolactate + CO2 <=> 2 Pyruvate (R00226, EC 2.2.1.6). Catalysed by acetolactate synthase I/III small subunit: ilvN (PCC79_07170).
- Pyruvate => Acetyl-CoA. 2 Reduced ferredoxin + Acetyl-CoA + CO2 + 2 H+ <=> 2 Oxidized ferredoxin + Pyruvate + CoA (R01196, EC 1.2.7.1, 1.2.7.11). Catalysed by 2-oxoglutarate/2-oxoacid ferredoxin oxidoreductase subunit beta: PCC79_04345; pyruvate-ferredoxin/flavodoxin oxidoreductase: nifJ (PCC79_14720).
